Organism: Mus musculus (translated from human by orthology)
Modification: phosphorylation

Substrates and sites (the sources may list a subunit or partner of the modifying enzyme):
Cdk1: Thr14 [HPRD, KEA, PhosphoSite, REACH, RLIMS-P, Sparser, phosphoELM; PMID 18452278, 18669648, 18691976, 19413330, 19415658, 19651622, 19901323, 20068230, 20068231, 9001210, 9268380, 12912980, 16083285, 10209160, 11202906, 11730318, 11807090, 14972559, 15843380, 17110335, 17419986, 17718912, 18378775, 20362450, 20419782, 20530684, 20798132, 22621333, 22836368, 23301080, 23410205, 23494566, 23727417, 24136233, 24143279, 24536047, 24630986, 24651440, 24906315, 24910099, 25301733, 25435947, 25609063, 25733813, 26658951, 27170181, 27669826, 28264028, 28723571, 29071385, 29337271, 30449668, 30482772, 30871385, 32440210, 32548115, 33357450, 33363163, 33796458, 33805672, 9552418]

Enzyme: Myt1
Protein name: Myelin transcription factor 1